# One carbon pool by folate - Oncorhynchus mykiss (rainbow trout)
KEGG pathway omy00670
Organism: Oncorhynchus mykiss (rainbow trout) (Eukaryotes > Animals > Fishes > other Teleostei)
Projected from a reference pathway through KEGG orthologs, so not all of it need apply to this organism.
Class: Metabolism > Metabolism of cofactors and vitamins

C1-unit interconversion, eukaryotes (module M00141, complete in this genome)
(1) Tetrahydrofolate <=> 5,10-Methylenetetrahydrofolate. 5,10-Methylenetetrahydrofolate + Glycine + H2O <=> Tetrahydrofolate + L-Serine (R00945, EC 2.1.2.1). Catalysed by glycine hydroxymethyltransferase: shmt2 (110494773), 110514212, shmt1 (110514494).
(2) 5,10-Methylenetetrahydrofolate <=> 5,10-Methenyltetrahydrofolate. 5,10-Methylenetetrahydrofolate + NADP+ <=> 5,10-Methenyltetrahydrofolate + NADPH (R01220, EC 1.5.1.5). Catalysed by methylenetetrahydrofolate dehydrogenase (NADP+) / methenyltetrahydrofolate cyclohydrolase / formyltetrahydrofolate synthetase: mthfd1b (110497985), 110521990. Alternatively: 5,10-Methylenetetrahydrofolate + NAD+ <=> 5,10-Methenyltetrahydrofolate + NADH (R01218, EC 1.5.1.15). Catalysed by methylenetetrahydrofolate dehydrogenase(NAD+) / 5,10-methenyltetrahydrofolate cyclohydrolase: 110525703, mthfd2 (110536073), mthfd2l (110536461).
(3) 5,10-Methenyltetrahydrofolate <=> 10-Formyltetrahydrofolate. 5,10-Methenyltetrahydrofolate + H2O <=> 10-Formyltetrahydrofolate + H+ (R01655, EC 3.5.4.9). Catalysed by methylenetetrahydrofolate dehydrogenase (NADP+) / methenyltetrahydrofolate cyclohydrolase / formyltetrahydrofolate synthetase: mthfd1b, 110521990; methylenetetrahydrofolate dehydrogenase(NAD+) / 5,10-methenyltetrahydrofolate cyclohydrolase: 110525703, mthfd2, mthfd2l.
(4) 10-Formyltetrahydrofolate <=> Tetrahydrofolate. Tetrahydrofolate + Formate + ATP <=> ADP + Orthophosphate + 10-Formyltetrahydrofolate (R00943, EC 6.3.4.3). Catalysed by methylenetetrahydrofolate dehydrogenase (NADP+) / methenyltetrahydrofolate cyclohydrolase / formyltetrahydrofolate synthetase: mthfd1b, 110521990; monofunctional C1-tetrahydrofolate synthase, mitochondrial: mthfd1l (110522392).

Methionine degradation (module M00035, complete in this genome)
(1) L-Methionine => S-Adenosyl-L-methionine. Orthophosphate + Diphosphate + S-Adenosyl-L-methionine <=> ATP + L-Methionine + H2O (R00177, EC 2.5.1.6). Catalysed by S-adenosylmethionine synthetase: 110491529, 110502651, mat2aa (110509902), 110523691, 110525708, 110530927, mat2b (110533399), 110536081, mat2al (110537066).
(2) S-Adenosyl-L-methionine => S-Adenosyl-L-homocysteine. S-Adenosyl-L-methionine + DNA cytosine <=> S-Adenosyl-L-homocysteine + 5-Methylcytosine in DNA (R04858, EC 2.1.1.37). Catalysed by DNA (cytosine-5)-methyltransferase 1: 110486372, 110538418; DNA (cytosine-5)-methyltransferase 3: 110497603, 110505844, 110531067.
(3) S-Adenosyl-L-homocysteine => L-Homocysteine. S-Adenosyl-L-homocysteine + H2O <=> Adenosine + L-Homocysteine (R00192, EC 3.13.2.1). Catalysed by adenosylhomocysteinase: ahcyl2b (110490242), 110492690, ahcy (110493181), 110494352, 110496911, 110500231, 110522167, 110527644, 110528086, 110532803.
(4) L-Serine + L-Homocysteine => L-Cystathionine. L-Serine + L-Homocysteine <=> L-Cystathionine + H2O (R01290, EC 4.2.1.22). Catalysed by cystathionine beta-synthase: cbs (100136726), 110496973, 110502018, 110520495.

Betaine biosynthesis, choline => betaine (module M00555, complete in this genome)
(1) Choline => Betaine aldehyde. Choline + Acceptor <=> Betaine aldehyde + Reduced acceptor (R01025, EC 1.1.99.1). Catalysed by choline dehydrogenase: chdh (110532065).
(2) Betaine aldehyde => Betaine. Betaine aldehyde + NAD+ + H2O <=> Betaine + NADH + 2 H+ (R02565, EC 1.2.1.8). Catalysed by aldehyde dehydrogenase family 7 member A1: aldh7a1 (110523197). Alternatively: Betaine aldehyde + NADP+ + H2O <=> Betaine + NADPH + 2 H+ (R02566, EC 1.2.1.8). Catalysed by aldehyde dehydrogenase family 7 member A1: aldh7a1.

Betaine metabolism, animals, betaine => glycine (module M00974, complete in this genome)
(1) Betaine => N,N-Dimethylglycine. Betaine + L-Homocysteine <=> N,N-Dimethylglycine + L-Methionine (R02821, EC 2.1.1.5). Catalysed by betaine-homocysteine S-methyltransferase: bhmt (110509664), bhmt (110523446).
(2) N,N-Dimethylglycine => Sarcosine. N,N-Dimethylglycine + Tetrahydrofolate + Electron-transferring flavoprotein <=> Sarcosine + 5,10-Methylenetetrahydrofolate + Reduced electron-transferring flavoprotein (R01565, EC 1.5.8.4). Catalysed by dimethylglycine dehydrogenase: dmgdh (110523447).
(3) Sarcosine => Glycine. Sarcosine + Tetrahydrofolate + Electron-transferring flavoprotein <=> Glycine + 5,10-Methylenetetrahydrofolate + Reduced electron-transferring flavoprotein (R00611, EC 1.5.8.3). Catalysed by sarcosine dehydrogenase: sardh (110523941).

Further reactions
- L-Cystathionine => L-Cysteine. L-Cystathionine + H2O <=> L-Cysteine + Ammonia + 2-Oxobutanoate (R01001, EC 4.4.1.1). Catalysed by cystathionine gamma-lyase: 110498361, 110524183.
- 5-Methyltetrahydrofolate <=> Tetrahydrofolate. 5-Methyltetrahydrofolate + L-Homocysteine <=> Tetrahydrofolate + L-Methionine (R00946, EC 2.1.1.13). Catalysed by 5-methyltetrahydrofolate--homocysteine methyltransferase: 110499554, mtr (110519474).
- Tetrahydrofolate <=> 5,10-Methylenetetrahydrofolate. [Protein]-S8-aminomethyldihydrolipoyllysine + Tetrahydrofolate <=> Dihydrolipoylprotein + 5,10-Methylenetetrahydrofolate + Ammonia (R04125, EC 2.1.2.10). Catalysed by glycine cleavage system T protein (aminomethyltransferase): 110492324, 118965936.
- 5,10-Methylenetetrahydrofolate => 5-Methyltetrahydrofolate. 5-Methyltetrahydrofolate + NADP+ <=> 5,10-Methylenetetrahydrofolate + NADPH + H+ (R01224, EC 1.5.1.53). Catalysed by methylenetetrahydrofolate reductase (NADPH): 110491842, 110532243.
- 5,10-Methylenetetrahydrofolate <=> Dihydrofolate. dUMP + 5,10-Methylenetetrahydrofolate <=> Dihydrofolate + dTMP (R02101, EC 2.1.1.45). Catalysed by thymidylate synthase: tyms (110489946).
- Dihydrofolate <=> Tetrahydrofolate. Tetrahydrofolate + NAD+ <=> Dihydrofolate + NADH + H+ (R00936, EC 1.5.1.3). Catalysed by dihydrofolate reductase: 110502187, zgc:153031 (110522864), dhfr (110536425).
- Dihydrofolate <=> Tetrahydrofolate. Tetrahydrofolate + NADP+ <=> Dihydrofolate + NADPH + H+ (R00939, EC 1.5.1.3). Catalysed by dihydrofolate reductase: 110502187, zgc:153031, dhfr.
- 5,10-Methenyltetrahydrofolate => Folinic acid. Folinic acid <=> 5,10-Methenyltetrahydrofolate + H2O (R02300, EC 2.1.2.10). Catalysed by glycine cleavage system T protein (aminomethyltransferase): 110492324, 118965936.
- Folinic acid => 5,10-Methenyltetrahydrofolate. ATP + Folinic acid + H+ <=> ADP + Orthophosphate + 5,10-Methenyltetrahydrofolate (R02301, EC 6.3.3.2). Catalysed by 5-formyltetrahydrofolate cyclo-ligase: 110506887, 110506892.
- 5,10-Methenyltetrahydrofolate <=> 5-Formiminotetrahydrofolate. 5-Formiminotetrahydrofolate + H+ <=> 5,10-Methenyltetrahydrofolate + Ammonia (R02302, EC 4.3.1.4). Catalysed by glutamate formiminotransferase / formiminotetrahydrofolate cyclodeaminase: 110495908, 110528815.
- 5-Formiminotetrahydrofolate <=> Tetrahydrofolate. 5-Formiminotetrahydrofolate + L-Glutamate <=> Tetrahydrofolate + N-Formimino-L-glutamate (R02287, EC 2.1.2.5). Catalysed by glutamate formiminotransferase / formiminotetrahydrofolate cyclodeaminase: 110495908, 110528815.
- 5,10-Methenyltetrahydrofolate => Tetrahydrofolate. 5'-Phosphoribosylglycinamide + 5,10-Methenyltetrahydrofolate + H2O <=> 5'-Phosphoribosyl-N-formylglycinamide + Tetrahydrofolate (R04326, EC 2.1.2.2). Catalysed by phosphoribosylamine--glycine ligase / phosphoribosylglycinamide formyltransferase / phosphoribosylformylglycinamidine cyclo-ligase: gart (110527589).
- Folinic acid => Tetrahydrofolate. Folinic acid + L-Glutamate <=> Tetrahydrofolate + N-Formyl-L-glutamate (R03189, EC 2.1.2.5). Catalysed by glutamate formiminotransferase / formiminotetrahydrofolate cyclodeaminase: 110495908, 110528815.
- 10-Formyltetrahydrofolate => Tetrahydrofolate. 10-Formyltetrahydrofolate + NADP+ + H2O <=> Tetrahydrofolate + CO2 + NADPH + H+ (R00941, EC 1.5.1.6). Catalysed by formyltetrahydrofolate dehydrogenase: aldh1l2 (110490304), 110500181, 110528507.
- 10-Formyltetrahydrofolate <=> Tetrahydrofolate. 10-Formyltetrahydrofolate + 5'-Phosphoribosylglycinamide <=> Tetrahydrofolate + 5'-Phosphoribosyl-N-formylglycinamide (R04325, EC 2.1.2.2). Catalysed by phosphoribosylamine--glycine ligase / phosphoribosylglycinamide formyltransferase / phosphoribosylformylglycinamidine cyclo-ligase: gart.
- 10-Formyltetrahydrofolate <=> Tetrahydrofolate. 10-Formyltetrahydrofolate + 1-(5'-Phosphoribosyl)-5-amino-4-imidazolecarboxamide <=> Tetrahydrofolate + 1-(5'-Phosphoribosyl)-5-formamido-4-imidazolecarboxamide (R04560, EC 2.1.2.3). Catalysed by phosphoribosylaminoimidazolecarboxamide formyltransferase / IMP cyclohydrolase: 110527222, 110527226.
- Glycine + S-Adenosyl-L-methionine => Sarcosine + S-Adenosyl-L-homocysteine. S-Adenosyl-L-methionine + Glycine <=> S-Adenosyl-L-homocysteine + Sarcosine (R00367, EC 2.1.1.20). Catalysed by glycine N-methyltransferase: gnmt (110506251).
- L-Homocysteine => L-Methionine. S-Methyl-L-methionine + L-Homocysteine <=> 2 L-Methionine (R11063, EC 2.1.1.10). Catalysed by homocysteine S-methyltransferase: zgc:172121 (110527472).
- Folate => Tetrahydrofolate. Tetrahydrofolate + 2 NAD+ <=> Folate + 2 NADH + 2 H+ (R00937, EC 1.5.1.3). Catalysed by dihydrofolate reductase: 110502187, zgc:153031, dhfr.
- Folate => Tetrahydrofolate. Tetrahydrofolate + 2 NADP+ <=> Folate + 2 NADPH + 2 H+ (R00940, EC 1.5.1.3). Catalysed by dihydrofolate reductase: 110502187, zgc:153031, dhfr.
- Folate <=> Dihydrofolate. Dihydrofolate + NAD+ <=> Folate + NADH + H+ (R02235, EC 1.5.1.3). Catalysed by dihydrofolate reductase: 110502187, zgc:153031, dhfr.
- Folate <=> Dihydrofolate. Dihydrofolate + NADP+ <=> Folate + NADPH + H+ (R02236, EC 1.5.1.3). Catalysed by dihydrofolate reductase: 110502187, zgc:153031, dhfr.

Other genes on the map
- 110525447: glycine dehydrogenase (decarboxylating), mitochondrial isoform X1 [K00281; EC 1.4.4.2]
- gldc (110535832): glycine dehydrogenase (decarboxylating), mitochondrial [K00281; EC 1.4.4.2]
- 110492846: dihydrolipoyl dehydrogenase, mitochondrial [K00382; EC 1.8.1.4]
- 110521345: dihydrolipoyl dehydrogenase, mitochondrial [K00382; EC 1.8.1.4]
- gcsha (110496216): glycine cleavage system protein H (aminomethyl carrier), a [K02437]
- gcshb (110506512): glycine cleavage system protein H (aminomethyl carrier), b [K02437]
- 110521627: glycine cleavage system H protein, mitochondrial [K02437]
- 110526391: glycine cleavage system H protein, mitochondrial isoform X2 [K02437]

Modules complete in this genome
- Methionine degradation (M00035)
- C1-unit interconversion, eukaryotes (M00141)
- Cysteine biosynthesis, homocysteine + serine => cysteine (M00338)
- Betaine biosynthesis, choline => betaine (M00555)
- Glycine cleavage system (M00621)
- Betaine metabolism, animals, betaine => glycine (M00974)
